Organism: Pantoea wallisii. Proteins placed by automatic annotation (unreviewed entries).

Member: anhydro-N-acetylmuramic acid kinase (EC 2.7.1.170). Genes: anmK (HA48_06515, A0A1X1DBH6)
  1,6-anhydro-N-acetyl-beta-muramate + ATP + H2O = N-acetyl-D-muramate 6-phosphate + ADP + H(+) [RHEA:24952]
Member: N-acetylmuramic acid 6-phosphate etherase (EC 4.2.1.126). Genes: murQ (HA48_00540, A0A1X1DF34)
  N-acetyl-D-muramate 6-phosphate + H2O = N-acetyl-D-glucosamine 6-phosphate + (R)-lactate [RHEA:26410]
Member: UDP-N-acetylmuramate L-alanyl-gamma-D-glutamyl-meso-2,6-diaminoheptanedioate ligase (EC 6.3.2.45). Genes: mpl (HA48_07180, A0A1X1DB97)
  UDP-N-acetyl-alpha-D-muramate + L-alanyl-gamma-D-glutamyl-meso-2,6-diaminopimelate + ATP = UDP-N-acetyl-alpha-D-muramoyl-L-alanyl-gamma-D-glutamyl-meso-2,6-diaminopimelate + ADP + phosphate + H(+) [RHEA:29563]
Other members. Genes: nagZ (HA48_18505, A0A1X1CZS5)

Pathway: peptidoglycan recycling (cell wall biogenesis) in Pantoea wallisii.
